Coenzyme metabolism > iron-sulfur cluster assembly machinery > plastidial SUF system > transfer phase
Zoysia japonica ssp. nagirizaki, MapMan bin assignment (PLAZA 5.0)

Identifier: 7.11.1.2
Parent bin: Coenzyme metabolism > iron-sulfur cluster assembly machinery > plastidial SUF system
Child terms with annotated genes: Coenzyme metabolism > iron-sulfur cluster assembly machinery > plastidial SUF system > transfer phase > scaffold protein (SUF-A) (2); Coenzyme metabolism > iron-sulfur cluster assembly machinery > plastidial SUF system > transfer phase > scaffold protein (NFU1/2/3) (4); Coenzyme metabolism > iron-sulfur cluster assembly machinery > plastidial SUF system > transfer phase > redox-dependent regulator (BolA2) (1)

Coenzyme metabolism > iron-sulfur cluster assembly machinery > plastidial SUF system > transfer phase > scaffold protein (SUF-A) (2):
Zjn_sc00049.1.g00540.1.am.mkhc, Zjn_sc00067.1.g03030.1.am.mkhc

Coenzyme metabolism > iron-sulfur cluster assembly machinery > plastidial SUF system > transfer phase > scaffold protein (NFU1/2/3) (4):
Zjn_sc00008.1.g01780.1.sm.mk, Zjn_sc00031.1.g02680.1.sm.mkhc, Zjn_sc00068.1.g01840.1.am.mkhc, Zjn_sc02103.1.g00010.1.am.mk

Coenzyme metabolism > iron-sulfur cluster assembly machinery > plastidial SUF system > transfer phase > redox-dependent regulator (BolA2) (1):
Zjn_sc00034.1.g05890.1.sm.mk
